Organism: Oryza barthii
Source: ObarthiiCyc enzyme list, placed on PMN pathways by enzyme name (computationally predicted pathway/genome database)

Steps:
1. queuine + a guanine34 in tRNA => a queuosine34 in tRNA + guanine (EC 2.4.2.64)
   enzyme: tRNA-guanine(34) transglycosylase, encoded by OBART09G13490, OBART10G02120

Genes (2): OBART09G13490, OBART10G02120

The pathway described above is: queuosine biosynthesis II (queuine salvage)

Identifier: PWY-8105
Pathway class: Queuosine Biosynthesis and Salvage
Evidence in the reference record: computational
